Purine metabolism in Cellulomonas septica
Subsystem of 285080.3 (emmamglass/ProbioticsAndWomensHealth), a genome-scale metabolic model of Cellulomonas septica. It holds 80 reactions and 119 genes.
The model file names no subsystems; reactions are grouped by the subsystem or pathway that their identifiers have in BiGG, VMH, KEGG or MetaCyc, so a group may be only a fragment of its pathway.
Identifiers like mkr:MKOR_38700 are KEGG genes, often of other species, which seem to stand in for this genome's matching genes.

1. 2'-Deoxyguanosine 5'-diphosphate:oxidized-thioredoxin, EC 1.17.4.1
   GDP + trdrd <-> dGDP + H2O + trdox  (cytosol)
   Genes: mkr:MKOR_38700 or cfi:Celf_3501 or celh:GXP71_14745 or jpo:G7058_09485

2. Dgmp Phosphotransferase, EC 2.7.4.12, 2.7.4.8
   ATP + H+ + dGMP <-> ADP + dGDP  (cytosol)
   Genes: plak:A1s21155_03550 or celh:GXP71_06765

3. Dgdp Phosphotransferase, EC 2.7.4.6
   ATP + dGDP <-> ADP + dGTP  (cytosol)
   Genes: celh:GXP71_04240

4. dGTP triphosphohydrolase, EC 3.1.5.1
   H2O + dGTP <-> Triphosphate + Deoxyguanosine + H+  (cytosol)
   Genes: celh:GXP71_08425

5. 2'-Deoxyguanosine 5'-triphosphate diphosphohydrolase, EC 3.6.1.-, 3.6.1.19
   H2O + dGTP -> PPi + 2 H+ + dGMP  (cytosol)
   Genes: gct:GC56T3_0826 or celh:GXP71_00875 or celh:GXP71_03610

6. 2'-Deoxyguanosine 5'-monophosphate phosphohydrolase, EC 3.1.3.5
   dGMP + H2O -> Deoxyguanosine + Phosphate  (cytosol)
   Genes: hyz:AXW84_09090 or celh:GXP71_19985 or cga:Celgi_1959 or celh:GXP71_05055 or aym:YM304_03090 or aja:AJAP_41355 or rga:RGR602_CH03452

7. dATP:pyruvate O2-phosphotransferase, EC 2.7.1.40
   Phosphoenolpyruvate + H+ + dGDP <-> Pyruvate + dGTP  (cytosol)
   Genes: celh:GXP71_05920 or mlp:MLM_2537

8. GTP:pyruvate 2-O-phosphotransferase, EC 2.7.1.40
   GDP + Phosphoenolpyruvate + H+ <-> Pyruvate + GTP  (cytosol)
   Genes: celh:GXP71_05920 or mlp:MLM_2537

9. dATP:pyruvate 2-O-phosphotransferase, EC 2.7.1.40
   Phosphoenolpyruvate + H+ + dADP <-> Pyruvate + dATP  (cytosol)
   Genes: celh:GXP71_05920 or mlp:MLM_2537

10. Dadp Phosphotransferase, EC 2.7.4.6
   ATP + dADP <-> ADP + dATP  (cytosol)
   Genes: celh:GXP71_04240

11. 2'-Deoxyadenosine 5'-diphosphate:oxidized-thioredoxin, EC 1.17.4.1
   ADP + trdrd <-> dADP + H2O + trdox  (cytosol)
   Genes: mkr:MKOR_38700 or cfi:Celf_3501 or celh:GXP71_14745 or jpo:G7058_09485

12. Atp:Damp Phosphotransferase, EC 2.7.4.11, 2.7.4.3
   ATP + H+ + dAMP <-> ADP + dADP  (cytosol)
   Genes: celh:GXP71_11255

13. Adenylate Cyclase, Nucleus, EC 4.6.1.1
   ATP -> cAMP + PPi + H+  (cytosol)
   Genes: arp:NIES39_D02660 or ter:Tery_3412 or noh:G5V57_28390 or oxy:HCG48_07820 or teh:GKE56_07695 or swi:Swit_1235 or mmes:MMSR116_21660 or rbm:TEF_07415 or celh:GXP71_08855 or rhz:RHPLAN_69280 or fre:Franean1_6440 or mic:Mic7113_1153 or aba:Acid345_2395 or dar:Daro_1993 or bof:FQV39_14950 or rhz:RHPLAN_22740 or cfi:Celf_2838 or rhl:LPU83_pLPU83d0820 or same:SAMCFNEI73_pA0217 or sok:D0B54_19505 or fri:FraEuI1c_6737 or oac:Oscil6304_5106 or blas:BSY18_1805 or msl:Msil_1887 or lss:NCTC12082_02769

14. Adenosine 3',5'-Phosphate 5'-Nucleotidohydrolase, Nucleus, EC 3.1.4.17, 3.1.4.53
   H2O + cAMP -> AMP + H+  (cytosol)
   Genes: ccoh:SAMEA4530647_0482

15. Guanylate Cyclase, Nucleus, EC 4.6.1.1, 4.6.1.2
   GTP -> cGMP + PPi + H+  (cytosol)
   Genes: arp:NIES39_D02660 or ter:Tery_3412 or noh:G5V57_28390 or oxy:HCG48_07820 or teh:GKE56_07695 or swi:Swit_1235 or mmes:MMSR116_21660 or rbm:TEF_07415 or celh:GXP71_08855 or rhz:RHPLAN_69280 or fre:Franean1_6440 or mic:Mic7113_1153 or aba:Acid345_2395 or dar:Daro_1993 or bof:FQV39_14950 or rhz:RHPLAN_22740 or cfi:Celf_2838 or rhl:LPU83_pLPU83d0820 or same:SAMCFNEI73_pA0217 or sok:D0B54_19505 or fri:FraEuI1c_6737 or oac:Oscil6304_5106 or blas:BSY18_1805 or msl:Msil_1887 or lss:NCTC12082_02769

16. 3.6.4.9-RXN, EC 3.6.1.15, 3.6.1.3, 3.6.1.5
   H2O + ATP -> ADP + Phosphate + H+  (cytosol)
   Genes: req:REQ_37530 or celh:GXP71_17495 or gps:C427_1952 or pdl:Pyrde_0875 or cfl:Cfla_3666 or hha:Hhal_2185 or cmq:B840_02390 or aaxa:NCTC10138_00241 or cfl:Cfla_3670 or lfp:Y981_01885 or rub:GBA63_18945

17. 5'-Nucleotidase, EC 3.1.3.5
   H2O + AMP -> Phosphate + Adenosine  (cytosol)
   Genes: hyz:AXW84_09090 or celh:GXP71_19985 or cga:Celgi_1959 or celh:GXP71_05055 or aym:YM304_03090 or aja:AJAP_41355 or rga:RGR602_CH03452

18. Adenosine Deaminase, EC 3.5.4.4
   Adenosine + H2O + H+ <-> Inosine + NH3  (cytosol)
   Genes: celh:GXP71_01545

19. 5'-AMP nucleotidase, EC 3.1.3.5, 3.1.3.99
   H2O + IMP <-> Phosphate + Inosine  (cytosol)
   Genes: hyz:AXW84_09090 or celh:GXP71_19985 or cga:Celgi_1959 or celh:GXP71_05055 or aym:YM304_03090 or aja:AJAP_41355 or rga:RGR602_CH03452

20. Purine Nucleoside Phosphorylase, EC 2.4.2.1
   Phosphate + Adenosine <-> Adenine + Ribose 1-phosphate  (cytosol)
   Genes: celh:GXP71_01565

21. Deoxyadenosine:orthophosphate ribosyltransferase, EC 2.4.2.1
   Adenine + deoxyribose-1-phosphate -> Phosphate + Deoxyadenosine  (cytosol)
   Genes: celh:GXP71_01565

22. Deoxyadenosine Aminohydrolase, EC 3.5.4.4
   Deoxyadenosine + H2O + H+ <-> Deoxyinosine + NH3  (cytosol)
   Genes: celh:GXP71_01545

23. ADENPRIBOSYLTRAN-RXN, EC 2.4.2.7, 2.4.2.8
   PRPP + Adenine -> PPi + AMP + H+  (cytosol)
   Genes: celh:GXP71_19215 or celh:GXP71_07050 or syf:Synpcc7942_2454

24. Amp Phosphoribohydrolase, EC 3.2.2.4
   H2O + AMP <-> alpha-D-Ribose 5-phosphate + Adenine  (cytosol)
   Genes: cov:EKO29_08565

25. Inosine:Phosphate Alpha-D-Ribosyltransferase, EC 2.4.2.1, 2.4.2.15
   HYXN + Ribose 1-phosphate -> Phosphate + Inosine  (cytosol)
   Genes: celh:GXP71_01565

26. Xanthosine:Orthophosphate Ribosyltransferase, EC 2.4.2.-, 2.4.2.1
   XAN + Ribose 1-phosphate -> Phosphate + Xanthosine  (cytosol)
   Genes: celh:GXP71_01565

27. Purine Nucleoside Phosphorylase, EC 2.4.2.1, 2.4.2.15
   Guanine + Ribose 1-phosphate -> Phosphate + Guanosine  (cytosol)
   Genes: celh:GXP71_01565

28. 5'-AMP nucleotidase, EC 3.1.3.5
   GMP + H2O <-> Guanosine + Phosphate  (cytosol)
   Genes: hyz:AXW84_09090 or celh:GXP71_19985 or cga:Celgi_1959 or celh:GXP71_05055 or aym:YM304_03090 or aja:AJAP_41355 or rga:RGR602_CH03452

29. 2'-Deoxyadenosine 5'-monophosphate phosphohydrolase, EC 3.1.3.5
   dAMP + H2O -> Phosphate + Deoxyadenosine  (cytosol)
   Genes: hyz:AXW84_09090 or celh:GXP71_19985 or cga:Celgi_1959 or celh:GXP71_05055 or aym:YM304_03090 or aja:AJAP_41355 or rga:RGR602_CH03452

30. Gtp Diphosphokinase, EC 2.7.6.5
   ATP + GTP <-> AMP + 2 H+ + Guanosine 5'-triphosphate,3'-diphosphate  (cytosol)
   Genes: celh:GXP71_16115 or celh:GXP71_07045

31. Guanosine-5'-Triphosphate,3'-Diphosphate Pyrophosphatase, EC 3.6.1.11, 3.6.1.40
   Guanosine 5'-triphosphate,3'-diphosphate + H2O -> Guanosine 3',5'-bis(diphosphate) + Phosphate + H+  (cytosol)
   Genes: cig:E7741_11400 or celh:GXP71_00910

32. Guanosine-3',5'-bis(diphosphate) 3'-pyrophosphohydrolase, EC 3.1.7.2
   H2O + Guanosine 3',5'-bis(diphosphate) -> PPi + GDP  (cytosol)
   Genes: celh:GXP71_07045

33. Phosphoribosylaminoimidazole-Succinocarboxamide Synthetase, EC 6.3.2.6
   5'-Phosphoribosyl-4-carboxy-5-aminoimidazole + ATP + L-Aspartate -> SAICAR + ADP + Phosphate + 2 H+  (cytosol)
   Genes: pra:PALO_01055 or mik:FOE78_19025 or celh:GXP71_13400

34. 6-N-(1,2-Dicarboxyethyl)Amp Amp-Lyase, EC 4.3.2.2
   SAICAR <-> AICAR + Fumarate  (cytosol)
   Genes: splu:LK06_002835 or celh:GXP71_17595

35. 6-N-(1,2-dicarboxyethyl)AMP AMP-lyase, EC 4.3.2.2
   Adenylosuccinate <-> AMP + Fumarate  (cytosol)
   Genes: splu:LK06_002835 or celh:GXP71_17595

36. 10-Formyltetrahydrofolate:5'-phosphoribosyl-5-amino-4-, EC 2.1.2.3
   10-Formyltetrahydrofolate + AICAR <-> FAICAR + Tetrahydrofolate  (cytosol)
   Genes: celh:GXP71_10750

37. Phosphoribosylglycinamide Formyltransferase, EC 2.1.2.2
   10-Formyltetrahydrofolate + GAR <-> H+ + Tetrahydrofolate + N-Formyl-GAR  (cytosol)
   Genes: celh:GXP71_10755

38. Phosphoribosylformylglycinamidine Synthase, EC 6.3.5.3
   N-Formyl-GAR + H2O + ATP + L-Glutamine -> ADP + Phosphate + L-Glutamate + H+ + 5'-Phosphoribosylformylglycinamidine  (cytosol)
   Genes: opr:Ocepr_0685 or hco:LOKO_01542 or taci:TDSAC_1210

39. Phosphoribosylformylglycinamidine Cyclo-Ligase, EC 6.3.3.1
   5'-Phosphoribosylformylglycinamidine + ATP <-> ADP + Phosphate + H+ + AIR  (cytosol)
   Genes: celh:GXP71_19895

40. 5-Amino-1-(5-Phospho-D-Ribosyl)Imidazole:Carbon-Dioxide Ligase (Adp-Forming), EC 6.3.4.18
   AIR + ATP + H2CO3 -> 5-phosphoribosyl-5-carboxyaminoimidazole + ADP + Phosphate + 2 H+  (cytosol)
   Genes: celh:GXP71_09805

41. 1-(5-Phospho-D-ribosyl)-5-amino-4-imidazolecarboxylate carboxy-lyase, EC 4.1.1.21
   5'-Phosphoribosyl-4-carboxy-5-aminoimidazole + H+ <-> CO2 + AIR  (cytosol)

42. IMP 1,2-hydrolase (decyclizing), EC 2.1.2.3, 3.5.4.10
   FAICAR -> H2O + IMP  (cytosol)
   Genes: celh:GXP71_10750

43. IMP dehydrogenase, EC 1.1.1.205
   IMP + H2O + NAD <-> XMP + NADH + H+  (cytosol)
   Genes: celh:GXP71_11005 or tpz:Tph_c08930 or celh:GXP71_07500 or pfu:PF0285 or celh:GXP71_10990 or tez:BKM78_04180

44. Xanthosine 5'-Phosphate Phosphohydrolase, EC 3.1.3.5
   H2O + XMP -> Xanthosine + Phosphate  (cytosol)
   Genes: hyz:AXW84_09090 or celh:GXP71_19985 or cga:Celgi_1959 or celh:GXP71_05055 or aym:YM304_03090 or aja:AJAP_41355 or rga:RGR602_CH03452

45. Gmp Synthetase, EC 6.3.4.1, 6.3.5.2
   ATP + NH3 + XMP -> PPi + AMP + 3 H+ + GMP  (cytosol)
   Genes: celh:GXP71_10875 or celh:GXP71_02520 or celh:GXP71_19715 or celh:GXP71_07505

46. Guanylate Kinase, EC 2.7.4.8
   ATP + H+ + GMP <-> ADP + GDP  (cytosol)
   Genes: plak:A1s21155_03550 or celh:GXP71_06765

47. GMP synthase, EC 6.3.5.2
   H2O + ATP + L-Glutamine + XMP -> PPi + AMP + L-Glutamate + 3 H+ + GMP  (cytosol)
   Genes: celh:GXP71_10875 or celh:GXP71_02520 or celh:GXP71_19715 or celh:GXP71_07505

48. ADENYLOSUCCINATE-SYNTHASE-RXN, EC 6.3.4.4
   L-Aspartate + GTP + IMP -> Adenylosuccinate + Phosphate + GDP + 2 H+  (cytosol)
   Genes: celh:GXP71_13430

49. GTP diphosphohydrolase (diphosphate-forming), EC 3.6.1.19, 3.6.1.8
   H2O + GTP -> PPi + 2 H+ + GMP  (cytosol)
   Genes: gct:GC56T3_0826 or celh:GXP71_00875 or celh:GXP71_03610

50. APS:ATP adenylyltransferase, EC 2.7.7.53
   APS + ATP -> AppppA + Sulfate + H+  (cytosol)
   Genes: suli:C1J05_04215 or cfi:Celf_2041 or acto:C3V41_07755 or dru:Desru_1052

51. P1,P4-Bis(5'-Adenosyl)-Tetraphosphate Adenylohydrolase, EC 3.6.1.17, 3.6.1.61
   H2O + AppppA <-> ATP + AMP + H+  (cytosol)
   Genes: mox:DAMO_2802 or bts:Btus_1250 or mhd:Marky_0630

52. ADP:ATP adenylyltransferase, EC 2.7.7.53
   ATP + ADP -> Phosphate + H+ + AppppA  (cytosol)
   Genes: suli:C1J05_04215 or cfi:Celf_2041 or acto:C3V41_07755 or dru:Desru_1052

53. 2',3'-Cyclic GMP 3'-nucleotidohydrolase, EC 3.1.4.16
   2',3'-Cyclic GMP + H2O <-> Gp + H+  (cytosol)
   Genes: celh:GXP71_07215

54. 3'-nucleotidase (GMP), EC 3.1.3.6
   H2O + Gp -> Phosphate + Guanosine  (cytosol)
   Genes: celh:GXP71_07215

55. 2',3'-Cyclic AMP 3'-nucleotidohydrolase, EC 3.1.4.16
   2',3'-Cyclic AMP + H2O <-> 3'-AMP + H+  (cytosol)
   Genes: celh:GXP71_07215

56. 3'-Adenosine monophosphate phosphohydrolase, EC 3.1.3.6
   H2O + 3'-AMP -> Phosphate + Adenosine  (cytosol)
   Genes: celh:GXP71_07215

57. Adp-Ribose Pyrophosphatase, EC 3.6.1.-, 3.6.1.13, 3.6.1.21
   ADPribose + H2O -> AMP + 2 H+ + ribose-5-phosphate  (cytosol)
   Genes: oek:FFI11_012970 or ssyi:EKG83_40780 or rle:RL1593 or mta:Moth_1504

58. Glutamine Ribosylpyrophosphate 5-Phosphate Amidotransferase, EC 2.4.2.14
   H2O + L-Glutamine + PRPP -> 5-Phosphoribosylamine + PPi + L-Glutamate + H+  (cytosol)
   Genes: celh:GXP71_19890

59. Phosphoribosylglycinamide Synthetase, EC 6.3.4.13
   ATP + Glycine + 5-Phosphoribosylamine -> GAR + ADP + Phosphate + H+  (cytosol)
   Genes: celh:GXP71_13415

60. ATP:IDP phosphotransferase, EC 2.7.4.6
   ATP + IDP <-> ADP + ITP  (cytosol)
   Genes: celh:GXP71_04240

61. Inosine 5'-triphosphate pyrophosphohydrolase, EC 3.6.1.-, 3.6.1.19, 3.6.1.8
   H2O + ITP -> PPi + 2 H+ + IMP  (cytosol)
   Genes: gct:GC56T3_0826 or celh:GXP71_00875 or celh:GXP71_03610

62. ATP:ADP phosphatransferase
   ->
   Genes: celh:GXP71_04240 Closed in the default model.

63. Gdp Phosphotransferase, EC 2.7.4.6
   ATP + GDP <-> ADP + GTP  (cytosol)
   Genes: celh:GXP71_04240

64. Atp:Didp Phosphotransferase, EC 2.7.4.6
   dIDP + ATP <-> dITP + ADP  (cytosol)
   Genes: celh:GXP71_04240

65. 2'-Deoxyinosine-5'-triphosphate pyrophosphohydrolase, EC 3.6.1.-, 3.6.1.19
   dITP + H2O -> dIMP + PPi + 2 H+  (cytosol)
   Genes: gct:GC56T3_0826 or celh:GXP71_00875 or celh:GXP71_03610

66. Sulfate Adenylyltransferase, EC 2.7.7.4
   PPi + APS -> ATP + Sulfate  (cytosol)
   Genes: psim:KR76_22530 or xau:Xaut_1400 or pmob:HG718_01310 or celh:GXP71_07410 or brk:CWS35_01960 or gak:X907_0578 or celh:GXP71_07405 or maqu:Maq22A_c18930 or gur:Gura_3828 or rpx:Rpdx1_0803

67. Diphosphate 5-Phospho-Alpha-D-Ribosyltransferase, EC 2.4.2.22, 2.4.2.7, 2.4.2.8
   Guanine + PRPP -> PPi + H+ + GMP  (cytosol)
   Genes: amo:Anamo_2057 or celh:GXP71_19215 or celh:GXP71_07050 or syf:Synpcc7942_2454

68. Adenylylsulfate Kinase, EC 2.7.1.25
   ATP + APS <-> 3-phosphoadenylylsulfate + ADP + H+  (cytosol)
   Genes: xau:Xaut_1400 or pmob:HG718_01310 or brk:CWS35_01960 or gak:X907_0578 or gur:Gura_3828 or rpx:Rpdx1_0803

69. P1,P4-Bis(5'-nucleosyl)-tetraphosphate nucleotidohydrolase, EC 3.6.1.17
   XppppX + H2O -> H+ + XMP + XTP  (cytosol)
   Genes: mox:DAMO_2802

70. XTP pyrophosphohydrolase, EC 3.6.1.-, 3.6.1.19, 3.6.1.66
   XTP + H2O -> PPi + 2 H+ + XMP  (cytosol)
   Genes: gct:GC56T3_0826 or celh:GXP71_00875 or celh:GXP71_03610

71. Bis(5'-Nucleosyl)-Tetraphosphatase (Asymmetrical), EC 3.6.1.17
   GppppG + H2O -> GTP + H+ + GMP  (cytosol)
   Genes: mox:DAMO_2802

72. Deoxyguanosine:orthophosphate ribosyltransferase, EC 2.4.2.1, 2.4.2.4
   deoxyribose-1-phosphate + Guanine -> Phosphate + Deoxyguanosine  (cytosol)
   Genes: celh:GXP71_01565

73. Deoxyinosine:orthophosphate ribosyltransferase, EC 2.4.2.1, 2.4.2.4
   HYXN + deoxyribose-1-phosphate -> Phosphate + Deoxyinosine  (cytosol)
   Genes: celh:GXP71_01565

74. Urate,Nadh:Oxygen Oxidoreductase (5-Hydroxyisourate Forming), EC 1.14.13.113
   Urate + NADH + O2 + H+ -> 5-Hydroxyisourate + H2O + NAD  (cytosol)
   Genes: age:AA314_04118

75. Adenylokinase, EC 2.7.4.3
   ATP + AMP + H+ <-> 2 ADP  (cytosol)
   Genes: celh:GXP71_11255

76. Hypoxanthine Phosphoribosyltransferase, EC 2.4.2.8
   PRPP + HYXN -> PPi + H+ + IMP  (cytosol)
   Genes: celh:GXP71_19215

77. 1-(5'-Phosphoribosyl)-5-Amino-4-Imidazolecarboxamide:Pyrophosphate Phosphoribosyltransferase, EC 2.4.2.7
   5-Amino-4-imidazolecarboxyamide + PRPP -> AICAR + PPi + H+  (cytosol)
   Genes: celh:GXP71_07050 or syf:Synpcc7942_2454

78. Guanine Deaminase, EC 3.5.4.3
   H2O + H+ + Guanine -> NH3 + XAN  (cytosol)
   Genes: peo:AS203_01020

79. Xmp:Pyrophosphate Phosphoribosyltransferase, EC 2.4.2.22, 2.4.2.8
   XAN + PRPP -> PPi + H+ + XMP  (cytosol)
   Genes: amo:Anamo_2057 or celh:GXP71_19215

80. 5-carboxyamino-1-(5-phospho-D-ribosyl)imidazole carboxymutase, EC 5.4.99.18
   5'-Phosphoribosyl-4-carboxy-5-aminoimidazole -> H+ + 5-phosphoribosyl-5-carboxyaminoimidazole  (cytosol)
   Genes: celh:GXP71_09800